# Caprolactam degradation - Oceanicola sp. D3
KEGG pathway ocd00930
Organism: Oceanicola sp. D3 (Prokaryotes > Bacteria > Alphaproteobacteria > Oceanicola)
Genes are placed on KEGG's reference pathway by orthology. The organism may not use every step.
Only part of this genome's gene assignments is listed here.
Class: Metabolism > Xenobiotics biodegradation and metabolism

Reactions
* 5-Carboxy-2-pentenoyl-CoA => (3S)-3-Hydroxyadipyl-CoA. 5-Carboxy-2-pentenoyl-CoA + H2O <=> (3S)-3-Hydroxyadipyl-CoA (R06942, EC 4.2.1.17). Catalysed by 3-hydroxyacyl-CoA dehydrogenase / enoyl-CoA hydratase / 3-hydroxybutyryl-CoA epimerase: FHY55_03695.
* (3S)-3-Hydroxyadipyl-CoA => 3-Oxoadipyl-CoA. (3S)-3-Hydroxyadipyl-CoA + NAD+ <=> 3-Oxoadipyl-CoA + NADH + H+ (R06941, EC 1.1.1.35). Catalysed by 3-hydroxyacyl-CoA dehydrogenase / enoyl-CoA hydratase / 3-hydroxybutyryl-CoA epimerase: FHY55_03695.
* Cyclohexane => Cyclohexanol. Cyclohexane + Oxygen + NADH + H+ <=> Cyclohexanol + NAD+ + H2O (R06945, EC 1.14.15.3). Catalysed by alkane 1-monooxygenase: FHY55_02085, FHY55_14840.
